Pathway: Other glycan degradation - Thermosynechococcus sp. NK55
KEGG pathway thn00511
Organism: Thermosynechococcus sp. NK55 (Prokaryotes > Bacteria > Cyanobacteriota > Thermosynechococcus)
Projected from a reference pathway through KEGG orthologs, so not all of it need apply to this organism.
Class: Metabolism > Glycan biosynthesis and metabolism

## Genes
  ams1 (NK55_00610): alpha-mannosidase Ams1 [K01191; EC 3.2.1.24]
  NK55_01065: glycosyl hydrolase family 116 [K17108; EC 3.2.1.45]
